Synthesis of Ketone Bodies

Organism: Dictyostelium discoideum
Source: Reactome R-DDI-77111; GO: ketone body biosynthetic process (GO:0046951)

Inferred computationally, by protein orthology, from the curated human pathway; names of forms and residue numbers follow that pathway's proteins.

References, PMID: 21479626

Part of: Ketone body metabolism

Steps, following the curated links (steps without a link are placed after those that make their inputs):

1. ACSS3 ligates CoA to CH3COO-
Reaction: ATP + CoA + CH3COO- -> Ac-CoA + AMP + PPi
Location: mitochondrial matrix
Catalyst: aslB, acetyl-CoA synthetase activity (EC 6.2.1.1)
Where:
  CoA = coenzyme A(4-)
  CH3COO- = acetate
  Ac-CoA = acetyl-CoA(4-)
References, PMID: 17762044
Next: step 2

2. 2 acetyl-CoA <=> acetoacetyl-CoA + CoA
Reaction: 2 Ac-CoA -> ACA-CoA + CoA
Location: mitochondrial matrix
Catalyst: ACAT1 tetramer, acetyl-CoA C-acetyltransferase activity (EC 2.3.1.9)
Where:
  ACA-CoA = acetoacetyl-CoA(4-)
  ACAT1 tetramer = complex of 4 ACAT1(35-427) (DDB_G0271544)
References, PMID: 3709573
Next: step 3

3. acetoacetyl-CoA+acetyl-CoA => HMG-CoA + CoASH
Reaction: ACA-CoA + Ac-CoA -> HMG CoA + CoA
Location: mitochondrial matrix
Catalyst: Homologues of HMGCS2, hydroxymethylglutaryl-CoA synthase activity (EC 2.3.3.10)
Where:
  HMG CoA = (3S)-3-hydroxy-3-methylglutaryl-CoA
  Homologues of HMGCS2 = any of HMGCS2 (hgsA), HMGCS2 (hgsB)
References, PMID: 11479731
Next: step 4

4. HMG CoA => acetoacetic acid + acetyl CoA
Reaction: HMG CoA -> ACA + Ac-CoA
Location: mitochondrial matrix
Catalyst: HMGCL dimer, hydroxymethylglutaryl-CoA lyase activity (EC 4.1.3.4)
Where:
  ACA = acetoacetic acid
  HMGCL dimer = complex of 2 hmgL(28-325)
References, PMID: 8440722

5. HMGCLL1:Mg2+ cleaves bHMG-CoA to Ac-CoA and ACA
Reaction: HMG-CoA -> Ac-CoA + ACA
Location: cytosol
Catalyst: HMGCLL1:Mg2+, hydroxymethylglutaryl-CoA lyase activity (EC 4.1.3.4)
Where:
  HMG-CoA = (3S)-3-hydroxy-3-methylglutaryl-CoA(5-)
  HMGCLL1:Mg2+ = complex of Mg2+, hmgL(2-370)
References, PMID: 22865860, 22847177

Genes (5): DDB_G0271544, aslB, hgsA, hgsB, hmgL